Glycolysis in Roseospira goensis

Class: Carbohydrate degradation. Proteins placed by automatic annotation (unreviewed entries).

Sub-pathway: D-glyceraldehyde 3-phosphate and glycerone phosphate from D-glucose
Step 2 of 4: glucose-6-phosphate isomerase (EC 5.3.1.9). Genes: pgi (GGD88_002671, A0A7W6S125)
  alpha-D-glucose 6-phosphate = beta-D-fructose 6-phosphate [RHEA:11816]
Step 3 of 4: diphosphate--fructose-6-phosphate 1-phosphotransferase (EC 2.7.1.90). Genes: pfp (GGD88_001398, A0A7W6RYN3)
  beta-D-fructose 6-phosphate + diphosphate = beta-D-fructose 1,6-bisphosphate + phosphate + H(+) [RHEA:13613]
Step 3 of 4: 6-phosphofructokinase (EC 2.7.1.11). Genes: pfkA (GGD88_002148, A0A7W6S044)
  beta-D-fructose 6-phosphate + ATP = beta-D-fructose 1,6-bisphosphate + ADP + H(+) [RHEA:16109]
Step 4 of 4: fructose-bisphosphate aldolase (EC 4.1.2.13). Genes: GGD88_001067 (A0A7W6RY17), GGD88_002262 (A0A7W6WKX6)
  beta-D-fructose 1,6-bisphosphate = D-glyceraldehyde 3-phosphate + dihydroxyacetone phosphate [RHEA:14729]

Sub-pathway: D-glyceraldehyde 3-phosphate from glycerone phosphate
Step 1 of 1: triose-phosphate isomerase (EC 5.3.1.1). Genes: tpiA (GGD88_002168, A0A7W6WL90)
  D-glyceraldehyde 3-phosphate = dihydroxyacetone phosphate [RHEA:18585]

Sub-pathway: pyruvate from D-glyceraldehyde 3-phosphate
Step 2 of 5: phosphoglycerate kinase (EC 2.7.2.3). Genes: pgk (GGD88_000635, A0A7W6RXI7)
  (2R)-3-phosphoglycerate + ATP = (2R)-3-phospho-glyceroyl phosphate + ADP [RHEA:14801]
Step 3 of 5: phosphoglycerate mutase (2,3-diphosphoglycerate-dependent) (EC 5.4.2.11); phosphoglycerate mutase (2,3-diphosphoglycerate-independent) (EC 5.4.2.12). Genes: gpmI (GGD88_002300, A0A7W6S0C7)
  (2R)-2-phosphoglycerate = (2R)-3-phosphoglycerate [RHEA:15901]
Step 4 of 5: phosphopyruvate hydratase (EC 4.2.1.11). Genes: eno (GGD88_002172, A0A7W6WLI5)
  (2R)-2-phosphoglycerate = phosphoenolpyruvate + H2O [RHEA:10164]
Step 5 of 5: pyruvate kinase (EC 2.7.1.40). Genes: GGD88_003384 (A0A7W6S2D3)
  pyruvate + ATP = phosphoenolpyruvate + ADP + H(+) [RHEA:18157]
